Glycolysis in Candidatus Arthromitus SFB-mouse-Japan

Genome GCF_000270205.1 (Clostridia); 10 of 18 orthologous groups present.

- Pgi, Glucose-6-phosphate isomerase (COG0166; EC 5.3.1.9): SFBM_RS05585 (WP_005805675.1, 450 aa)
  alpha-D-glucose 6-phosphate = beta-D-fructose 6-phosphate
- PfkA, 6-phosphofructokinase, ATP- or PPi-dependent (COG0205; EC 2.7.1.11;EC 2.7.1.90): SFBM_RS00490 (WP_005807586.1, 319 aa), SFBM_RS06345 (WP_005805424.1, 364 aa)
  beta-D-fructose 6-phosphate + ATP = beta-D-fructose 1,6-bisphosphate + ADP + H(+); beta-D-fructose 6-phosphate + diphosphate = beta-D-fructose 1,6-bisphosphate + phosphate + H(+)
- RbsK, 6-phosphofructokinase, ribokinase family (COG0524; EC 2.7.1.11): SFBM_RS03605 (WP_005806405.1, 309 aa)
  beta-D-fructose 6-phosphate + ATP = beta-D-fructose 1,6-bisphosphate + ADP + H(+)
- Fba, Fructose bisphosphate aldolase, class II (COG0191; EC 4.1.2.13): SFBM_RS06765 (WP_005805299.1, 311 aa)
  beta-D-fructose 1,6-bisphosphate = D-glyceraldehyde 3-phosphate + dihydroxyacetone phosphate
- TpiA, Triosephosphate isomerase (COG0149; EC 5.3.1.1): SFBM_RS01055 (WP_014017818.1, 248 aa)
  D-glyceraldehyde 3-phosphate = dihydroxyacetone phosphate
- GapA, Glyceraldehyde-3-phosphate dehydrogenase (COG0057; EC 1.2.1.12): SFBM_RS01045 (WP_005807370.1, 335 aa)
  D-glyceraldehyde 3-phosphate + phosphate + NAD(+) = (2R)-3-phospho-glyceroyl phosphate + NADH + H(+)
- Pgk, 3-phosphoglycerate kinase (COG0126; EC 2.7.2.3): SFBM_RS01050 (WP_005807369.1, 397 aa)
  (2R)-3-phosphoglycerate + ATP = (2R)-3-phospho-glyceroyl phosphate + ADP
- GpmI, Phosphoglycerate mutase, BPG-independent (COG0696; EC 5.4.2.12): SFBM_RS01060 (WP_005807365.1, 510 aa)
  (2R)-2-phosphoglycerate = (2R)-3-phosphoglycerate
- Eno, Enolase (COG0148; EC 4.2.1.11): SFBM_RS01065 (WP_005807364.1, 431 aa)
  (2R)-2-phosphoglycerate = phosphoenolpyruvate + H2O
- PykF, Pyruvate kinase (COG0469; EC 2.7.1.40): SFBM_RS00495 (WP_005807584.1, 473 aa)
  pyruvate + ATP = phosphoenolpyruvate + ADP + H(+)
Not found in this genome: Glk (COG0837), Hxk (COG5026), OxdD (COG2140), Pfk2 (COG4809), Fba1 (COG3588), FbaB (COG1830), GpmA (COG0588), ApgM (COG3635)
